Paraburkholderia_fungorum_MAG_01_testmultiplegenomes (TheMEMOLab/SalmonMicrobialGenomeAtlas_SMGA): genome-scale metabolic model of Paraburkholderia fungorum
File Paraburkholderia_fungorum_MAG_01_testmultiplegenomes.mat in the GitHub repository TheMEMOLab/SalmonMicrobialGenomeAtlas_SMGA.
Created by DEMETER, Molecular Systems Physiology group

The model has 1049 reactions, 981 metabolites and 611 genes. Metabolites by compartment: cytosol 856, extracellular space 125.

Subsystems (reactions, genes):
- Transport, extracellular: 137, 97
- Exchange/demand reaction: 130, 77
- Glycerophospholipid metabolism: 93, 13
- Fatty acid synthesis: 58, 25
- Nucleotide interconversion: 43, 21
- Lipopolysaccharide biosynthesis: 30, 9
- Cell wall biosynthesis: 23, 9
- Folate metabolism: 21, 16
- Glycolysis/gluconeogenesis: 20, 17
- Ubiquinone and other terpenoid-quinone biosynthesis: 19, 5
- Glycine, serine, alanine, and threonine metabolism: 19, 19
- Peptide metabolism: 18, 4
- Fatty acid oxidation: 17, 9
- Vitamin B12 metabolism: 17, 9
- NAD metabolism: 17, 12
- Reactions with no subsystem: 17, 24
- Pyruvate metabolism: 16, 19
- Tryptophan metabolism: 15, 14
- Methionine and cysteine metabolism: 15, 15
- Valine, leucine, and isoleucine metabolism: 14, 15
- Arginine and proline metabolism: 14, 14
- Phenylalanine metabolism: 14, 18
- Pyrimidine catabolism: 13, 7
- Pentose phosphate pathway: 12, 10
- Citric acid cycle: 11, 11
- Purine synthesis: 11, 9
- Histidine metabolism: 11, 18
- CoA synthesis: 10, 6
- Thiamine metabolism: 10, 6
- Terpenoid backbone biosynthesis: 10, 6
- Glyoxylate and dicarboxylate metabolism: 10, 18
- Starch and sucrose metabolism: 9, 4
- Lysine metabolism: 9, 7
- Fructose and mannose metabolism: 9, 9
- Purine catabolism: 8, 7
- Aminosugar metabolism: 8, 9
- Glutamate metabolism: 8, 9
- Vitamin B6 metabolism: 8, 4
- Cholesterol metabolism: 7, 1
- Heme synthesis: 7, 6
- Tyrosine metabolism: 6, 11
- Butanoate metabolism: 6, 6
- Glutathione metabolism: 6, 8
- Pentose and glucuronate interconversions: 6, 5
- Propanoate metabolism: 6, 9
- Urea cycle: 6, 7
- Alanine and aspartate metabolism: 6, 7
- Galactose metabolism: 6, 6
- Sulfur metabolism: 6, 8
- Ascorbate and aldarate metabolism: 5, 5
- Beta-alanine metabolism: 5, 9
- Biotin metabolism: 5, 4
- Pyrimidine synthesis: 5, 8
- Inositol phosphate metabolism: 4, 5
- Vitamin B2 metabolism: 4, 4
- Squalene and cholesterol synthesis: 4, 0
- Benzoate degradation: 3, 5
- Nitrogen metabolism: 3, 1
- Nucleotide salvage pathway: 2, 1
- Nucleotide sugar metabolism: 2, 1
- Tetrahydrobiopterin metabolism: 2, 2
- Others: 2, 1
- ROS detoxification: 2, 3
- Unassigned: 2, 1
- Miscellaneous: 1, 2
- Geraniol degradation: 1, 1
- Oxidative phosphorylation: 1, 1
- Histone phosphorylation: 1, 1
- Selenoamino acid metabolism: 1, 1
- Aminobenzoate degradation: 1, 1
- CoA catabolism: 1, 1